Pathway: Degradation of flavonoids - Amycolatopsis rhabdoformis
KEGG pathway arhd00946
Organism: Amycolatopsis rhabdoformis (Prokaryotes > Bacteria > Actinomycetota > Amycolatopsis)
Projected from a reference pathway through KEGG orthologs, so not all of it need apply to this organism.
Only part of this genome's gene assignments is listed here.
Class: Metabolism > Biosynthesis of other secondary metabolites

Reactions:
* Daidzin => Daidzein. Daidzin + H2O <=> Daidzein + beta-D-Glucose (R13051, EC 3.2.1.21). Catalysed by beta-glucosidase: VSH64_18455; beta-glucosidase: VSH64_29950, VSH64_30035, VSH64_31840, VSH64_37535.
* Genistin => Genistein. Genistin + H2O <=> Genistein + beta-D-Glucose (R13052, EC 3.2.1.21). Catalysed by beta-glucosidase: VSH64_18455; beta-glucosidase: VSH64_29950, VSH64_30035, VSH64_31840, VSH64_37535.
* Isoquercitrin => Quercetin. Isoquercitrin + H2O <=> Quercetin + beta-D-Glucose (R13065, EC 3.2.1.21). Catalysed by beta-glucosidase: VSH64_18455; beta-glucosidase: VSH64_29950, VSH64_30035, VSH64_31840, VSH64_37535.
* Naringenin 7-O-beta-D-glucoside => Naringenin. Naringenin 7-O-beta-D-glucoside + H2O <=> Naringenin + beta-D-Glucose (R13081, EC 3.2.1.21). Catalysed by beta-glucosidase: VSH64_18455; beta-glucosidase: VSH64_29950, VSH64_30035, VSH64_31840, VSH64_37535.
